Type IVB secretion/DNA transfer system in Jeotgalibaca dankookensis EX-07

Genome GCF_002005405.1 (Bacilli); 1 of 7 orthologous groups present.

- DotG, Type IVB secretion/DNA transfer system protein DotG/IcmE, contains pentapeptide repeats (COG1357): BW727_RS10440 (WP_062471952.1, 212 aa)
Not found in this genome: DotC (COG6034), DotD (COG6035), DotE (COG6036), DotF (COG6037), DotH (COG6038), DotN (COG6039)
